Organism: Brassica napus
Source: MapMan bin assignment (PLAZA 5.0)

Genes assigned to this bin (2):
- A01p34970
- C01p44380

MapMan bin: Cell cycle organisation > organelle division > plastid division > dynamin-like protein (ARC5)
Identifier: 13.6.1.3
Parent bin: Cell cycle organisation > organelle division > plastid division
